Pathway: Lipoic acid metabolism - Zootermopsis nevadensis (dampwood termite)
KEGG pathway zne00785
Organism: Zootermopsis nevadensis (dampwood termite) (Eukaryotes > Animals > Insects > other Insecta)
Genes are placed on KEGG's reference pathway by orthology. The organism may not use every step.
Class: Metabolism > Metabolism of cofactors and vitamins

Pyruvate oxidation, pyruvate => acetyl-CoA (module M00307, complete in this genome)
1. Pyruvate + Thiamin diphosphate => 2-(alpha-Hydroxyethyl)thiamine diphosphate. Pyruvate + Thiamin diphosphate <=> 2-(alpha-Hydroxyethyl)thiamine diphosphate + CO2 (R00014, EC 1.2.4.1). Catalysed by pyruvate dehydrogenase E1 component subunit alpha: 110832677, 110834014; pyruvate dehydrogenase E1 component subunit beta: Pdhb (110828908).
2. 2-(alpha-Hydroxyethyl)thiamine diphosphate + Enzyme N6-(lipoyl)lysine <=> [Dihydrolipoyllysine-residue acetyltransferase] S-acetyldihydrolipoyllysine + Thiamin diphosphate (R03270, EC 1.2.4.1). Catalysed by pyruvate dehydrogenase E1 component subunit alpha: 110832677, 110834014; pyruvate dehydrogenase E1 component subunit beta: Pdhb.
3. [Dihydrolipoyllysine-residue acetyltransferase] S-acetyldihydrolipoyllysine => Acetyl-CoA + Enzyme N6-(dihydrolipoyl)lysine. Acetyl-CoA + Enzyme N6-(dihydrolipoyl)lysine <=> CoA + [Dihydrolipoyllysine-residue acetyltransferase] S-acetyldihydrolipoyllysine (R02569, EC 2.3.1.12). Catalysed by pyruvate dehydrogenase E2 component (dihydrolipoyllysine-residue acetyltransferase): muc (110830426), 110840336.
Alternative to steps 1-3: Pyruvate => Acetyl-CoA. Pyruvate + CoA + NAD+ <=> Acetyl-CoA + CO2 + NADH + H+ (R00209, EC 1.2.1.104). Catalysed by pyruvate dehydrogenase E1 component subunit alpha: 110832677, 110834014; pyruvate dehydrogenase E1 component subunit beta: Pdhb; dihydrolipoyl dehydrogenase: 110832439; pyruvate dehydrogenase E2 component (dihydrolipoyllysine-residue acetyltransferase): muc, 110840336.
4. Enzyme N6-(dihydrolipoyl)lysine <=> Enzyme N6-(lipoyl)lysine. Enzyme N6-(dihydrolipoyl)lysine + NAD+ <=> Enzyme N6-(lipoyl)lysine + NADH + H+ (R07618, EC 1.8.1.4). Catalysed by dihydrolipoyl dehydrogenase: 110832439.

Glycine cleavage system (module M00621, complete in this genome)
1. Glycine + Lipoylprotein <=> [Protein]-S8-aminomethyldihydrolipoyllysine + CO2 (R03425, EC 1.4.4.2). Catalysed by glycine cleavage system P protein (glycine dehydrogenase): 110828404.
2. [Protein]-S8-aminomethyldihydrolipoyllysine + Tetrahydrofolate <=> Dihydrolipoylprotein + 5,10-Methylenetetrahydrofolate + Ammonia (R04125, EC 2.1.2.10). Catalysed by glycine cleavage system T protein (aminomethyltransferase): 110829520.
3. Dihydrolipoylprotein <=> Lipoylprotein. Dihydrolipoylprotein + NAD+ <=> Lipoylprotein + NADH + H+ (R03815, EC 1.8.1.4). Catalysed by dihydrolipoyl dehydrogenase: 110832439.
4. From the substrate of step 2: Glycine + Tetrahydrofolate => Ammonia + 5,10-Methylenetetrahydrofolate. Glycine + Tetrahydrofolate + NAD+ <=> 5,10-Methylenetetrahydrofolate + Ammonia + CO2 + NADH + H+ (R01221, EC 1.4.1.27). Catalysed by glycine cleavage system P protein (glycine dehydrogenase): 110828404; dihydrolipoyl dehydrogenase: 110832439; glycine cleavage system T protein (aminomethyltransferase): 110829520; glycine cleavage system H protein: ppl (110828479).

Lipoic acid biosynthesis, animals and bacteria, octanoyl-ACP => dihydrolipoyl-H => dihydrolipoyl-E2 (module M00883, complete in this genome)
1. Octanoyl-[acp] => [Glycine cleavage system H]-N6-octanoyl-L-lysine. Octanoyl-[acp] + Glycine cleavage system H <=> [Glycine cleavage system H]-N6-octanoyl-L-lysine + Acyl-carrier protein (R12428, EC 2.3.1.181). Catalysed by lipoyl(octanoyl) transferase 2: Lipt2 (110829264).
2. [Glycine cleavage system H]-N6-octanoyl-L-lysine => Dihydrolipoylprotein. [Glycine cleavage system H]-N6-octanoyl-L-lysine + [Fe-S] cluster scaffold protein carrying a [4Fe-4S]2+ cluster + 2 S-Adenosyl-L-methionine + 2 Reduced [2Fe-2S] ferredoxin + 8 H+ <=> Dihydrolipoylprotein + [Fe-S] cluster scaffold protein + 2 Hydrogen sulfide + 4 Fe2+ + 2 L-Methionine + 2 5'-Deoxyadenosine + 2 Oxidized [2Fe-2S] ferredoxin (R12424, EC 2.8.1.8). Catalysed by lipoyl synthase: Las (110840098).
3. Dihydrolipoylprotein => Enzyme N6-(dihydrolipoyl)lysine. Dihydrolipoylprotein + Lipoyl-carrier protein E2 <=> Glycine cleavage system H + Enzyme N6-(dihydrolipoyl)lysine (R12432, EC 2.3.1.204). Catalysed by lipoyltransferase 1: Lipt1 (110827902).

Lipoic acid biosynthesis, plants and bacteria, octanoyl-ACP => dihydrolipoyl-E2/H (module M00881, partly present)
1. Octanoyl-[acp] => [Lipoyl-carrier protein E2]-N6-octanoyl-L-lysine. Octanoyl-[acp] + Lipoyl-carrier protein E2 <=> [Lipoyl-carrier protein E2]-N6-octanoyl-L-lysine + Acyl-carrier protein (R12427, EC 2.3.1.181). Catalysed by lipoyltransferase 1: Lipt1.
2. [Lipoyl-carrier protein E2]-N6-octanoyl-L-lysine => Enzyme N6-(dihydrolipoyl)lysine. [Lipoyl-carrier protein E2]-N6-octanoyl-L-lysine + [Fe-S] cluster scaffold protein carrying a [4Fe-4S]2+ cluster + 2 S-Adenosyl-L-methionine + 2 Reduced [2Fe-2S] ferredoxin + 8 H+ <=> Enzyme N6-(dihydrolipoyl)lysine + [Fe-S] cluster scaffold protein + 2 Hydrogen sulfide + 4 Fe2+ + 2 L-Methionine + 2 5'-Deoxyadenosine + 2 Oxidized [2Fe-2S] ferredoxin (R12423, EC 2.8.1.8). Catalysed by lipoyl synthase: Las.
3. From the substrate of step 1: Octanoyl-[acp] => [Glycine cleavage system H]-N6-octanoyl-L-lysine. Reaction R12428 (Lipt2), as in step 1 of module M00883.
4. [Glycine cleavage system H]-N6-octanoyl-L-lysine => Dihydrolipoylprotein. Reaction R12424 (Las), as in step 2 of module M00883.

Further reactions
Links Enzyme N6-(dihydrolipoyl)lysine + 2-Methylpropanoyl-CoA and [Dihydrolipoyllysine-residue (2-methylpropanoyl)transferase] S-(2-methylpropanoyl)dihydrolipoyllysine. 2-Methylpropanoyl-CoA + Enzyme N6-(dihydrolipoyl)lysine <=> CoA + [Dihydrolipoyllysine-residue (2-methylpropanoyl)transferase] S-(2-methylpropanoyl)dihydrolipoyllysine (R02662, EC 2.3.1.168). Catalysed by 2-oxoisovalerate dehydrogenase E2 component (dihydrolipoyl transacylase): Dbct (110831928).
Links Enzyme N6-(dihydrolipoyl)lysine + (S)-2-Methylbutanoyl-CoA and [Dihydrolipoyllysine-residue (2-methylpropanoyl)transferase] S-(2-methylbutanoyl)dihydrolipoyllysine. (S)-2-Methylbutanoyl-CoA + Enzyme N6-(dihydrolipoyl)lysine <=> CoA + [Dihydrolipoyllysine-residue (2-methylpropanoyl)transferase] S-(2-methylbutanoyl)dihydrolipoyllysine (R03174, EC 2.3.1.168). Catalysed by 2-oxoisovalerate dehydrogenase E2 component (dihydrolipoyl transacylase): Dbct.
Links Enzyme N6-(dihydrolipoyl)lysine + 3-Methylbutanoyl-CoA and [Dihydrolipoyllysine-residue (2-methylpropanoyl)transferase] S-(3-methylbutanoyl)dihydrolipoyllysine. 3-Methylbutanoyl-CoA + Enzyme N6-(dihydrolipoyl)lysine <=> CoA + [Dihydrolipoyllysine-residue (2-methylpropanoyl)transferase] S-(3-methylbutanoyl)dihydrolipoyllysine (R04097, EC 2.3.1.168). Catalysed by 2-oxoisovalerate dehydrogenase E2 component (dihydrolipoyl transacylase): Dbct.
2-Oxoglutarate + Thiamin diphosphate => 3-Carboxy-1-hydroxypropyl-ThPP. 2-Oxoglutarate + Thiamin diphosphate <=> 3-Carboxy-1-hydroxypropyl-ThPP + CO2 (R00621, EC 1.2.4.2). Catalysed by 2-oxoglutarate dehydrogenase E1 component: Ogdh (110837315).
3-Carboxy-1-hydroxypropyl-ThPP + Enzyme N6-(lipoyl)lysine <=> [Dihydrolipoyllysine-residue succinyltransferase] S-succinyldihydrolipoyllysine + Thiamin diphosphate (R03316, EC 1.2.4.2). Catalysed by 2-oxoglutarate dehydrogenase E1 component: Ogdh.
Links Thiamin diphosphate + 3-Methyl-2-oxobutanoic acid and 2-Methyl-1-hydroxypropyl-ThPP. 3-Methyl-2-oxobutanoic acid + Thiamin diphosphate <=> 2-Methyl-1-hydroxypropyl-ThPP + CO2 (R07599, EC 1.2.4.4). Catalysed by 2-oxoisovalerate dehydrogenase E1 component subunit alpha: BckdhA (110831859); 2-oxoisovalerate dehydrogenase E1 component subunit beta: BckdhB (110833988).
Links 2-Methyl-1-hydroxypropyl-ThPP + Enzyme N6-(lipoyl)lysine and Thiamin diphosphate + [Dihydrolipoyllysine-residue (2-methylpropanoyl)transferase] S-(2-methylpropanoyl)dihydrolipoyllysine. 2-Methyl-1-hydroxypropyl-ThPP + Enzyme N6-(lipoyl)lysine <=> [Dihydrolipoyllysine-residue (2-methylpropanoyl)transferase] S-(2-methylpropanoyl)dihydrolipoyllysine + Thiamin diphosphate (R07600, EC 1.2.4.4). Catalysed by 2-oxoisovalerate dehydrogenase E1 component subunit alpha: BckdhA; 2-oxoisovalerate dehydrogenase E1 component subunit beta: BckdhB.
Links Thiamin diphosphate + 4-Methyl-2-oxopentanoate and 3-Methyl-1-hydroxybutyl-ThPP. 4-Methyl-2-oxopentanoate + Thiamin diphosphate <=> 3-Methyl-1-hydroxybutyl-ThPP + CO2 (R07601, EC 1.2.4.4). Catalysed by 2-oxoisovalerate dehydrogenase E1 component subunit alpha: BckdhA; 2-oxoisovalerate dehydrogenase E1 component subunit beta: BckdhB.
Links 3-Methyl-1-hydroxybutyl-ThPP + Enzyme N6-(lipoyl)lysine and Thiamin diphosphate + [Dihydrolipoyllysine-residue (2-methylpropanoyl)transferase] S-(3-methylbutanoyl)dihydrolipoyllysine. 3-Methyl-1-hydroxybutyl-ThPP + Enzyme N6-(lipoyl)lysine <=> [Dihydrolipoyllysine-residue (2-methylpropanoyl)transferase] S-(3-methylbutanoyl)dihydrolipoyllysine + Thiamin diphosphate (R07602, EC 1.2.4.4). Catalysed by 2-oxoisovalerate dehydrogenase E1 component subunit alpha: BckdhA; 2-oxoisovalerate dehydrogenase E1 component subunit beta: BckdhB.
Links Thiamin diphosphate + (S)-3-Methyl-2-oxopentanoic acid and 2-Methyl-1-hydroxybutyl-ThPP. (S)-3-Methyl-2-oxopentanoic acid + Thiamin diphosphate <=> 2-Methyl-1-hydroxybutyl-ThPP + CO2 (R07603, EC 1.2.4.4). Catalysed by 2-oxoisovalerate dehydrogenase E1 component subunit alpha: BckdhA; 2-oxoisovalerate dehydrogenase E1 component subunit beta: BckdhB.
Links 2-Methyl-1-hydroxybutyl-ThPP + Enzyme N6-(lipoyl)lysine and Thiamin diphosphate + [Dihydrolipoyllysine-residue (2-methylpropanoyl)transferase] S-(2-methylbutanoyl)dihydrolipoyllysine. 2-Methyl-1-hydroxybutyl-ThPP + Enzyme N6-(lipoyl)lysine <=> [Dihydrolipoyllysine-residue (2-methylpropanoyl)transferase] S-(2-methylbutanoyl)dihydrolipoyllysine + Thiamin diphosphate (R07604, EC 1.2.4.4). Catalysed by 2-oxoisovalerate dehydrogenase E1 component subunit alpha: BckdhA; 2-oxoisovalerate dehydrogenase E1 component subunit beta: BckdhB.
Thiamin diphosphate + 2-Oxoadipate => 4-Carboxy-1-hydroxybutyryl-ThPP. 2-Oxoadipate + Thiamin diphosphate <=> 4-Carboxy-1-hydroxybutyryl-ThPP + CO2 (R13166, EC 1.2.4.-). Catalysed by 2-oxoadipate dehydrogenase E1 component: 110838858.
4-Carboxy-1-hydroxybutyryl-ThPP + Enzyme N6-(lipoyl)lysine <=> [Dihydrolipoyllysine-residue succinyltransferase] S-glutaryldihydrolipoyllysine + Thiamin diphosphate (R13167, EC 1.2.4.-). Catalysed by 2-oxoadipate dehydrogenase E1 component: 110838858.
[Dihydrolipoyllysine-residue succinyltransferase] S-glutaryldihydrolipoyllysine => Enzyme N6-(dihydrolipoyl)lysine + Glutaryl-CoA. Glutaryl-CoA + Enzyme N6-(dihydrolipoyl)lysine <=> CoA + [Dihydrolipoyllysine-residue succinyltransferase] S-glutaryldihydrolipoyllysine (R02571, EC 2.3.1.61). Catalysed by 2-oxoglutarate dehydrogenase E2 component (dihydrolipoamide succinyltransferase): 110836680.
[Dihydrolipoyllysine-residue succinyltransferase] S-succinyldihydrolipoyllysine => Succinyl-CoA + Enzyme N6-(dihydrolipoyl)lysine. Succinyl-CoA + Enzyme N6-(dihydrolipoyl)lysine <=> CoA + [Dihydrolipoyllysine-residue succinyltransferase] S-succinyldihydrolipoyllysine (R02570, EC 2.3.1.61). Catalysed by 2-oxoglutarate dehydrogenase E2 component (dihydrolipoamide succinyltransferase): 110836680.
Lipoyl-AMP => Enzyme N6-(lipoyl)lysine. Lipoyl-AMP + Lipoyl-carrier protein E2 <=> Enzyme N6-(lipoyl)lysine + AMP (R12450). Catalysed by lipoyltransferase 1: Lipt1.

Modules complete in this genome
Glycine cleavage system (M00621)
Pyruvate oxidation, pyruvate => acetyl-CoA (M00307)
Lipoic acid biosynthesis, eukaryotes, octanoyl-ACP => dihydrolipoyl-H (M00882)
Lipoic acid biosynthesis, animals and bacteria, octanoyl-ACP => dihydrolipoyl-H => dihydrolipoyl-E2 (M00883)
